EMBL GEMs Marinobacter adhaerens HP15: Nucleotide Salvage Pathway
Organism: Marinobacter adhaerens HP15
82 reactions and 60 genes.
The model file names no subsystems; reactions are grouped by the subsystem or pathway that their identifiers have in BiGG, VMH, KEGG or MetaCyc, so a group may be only a fragment of its pathway.

reaction | equation | compartment | EC | gene rule | PMID
ADK1: Adenylate kinase | AMP + ATP <-> 2 ADP | cytosol | 2.7.4.3 | adk [WP_008176153_1] | -
ADK3: Adentylate kinase (GTP) | AMP + GTP <-> ADP + GDP | cytosol | 2.7.4.4 | adk [WP_008176153_1] | -
ADNCYC: Adenylate cyclase | ATP -> CAMP + Diphosphate | cytosol | 4.6.1.1 | KQ249_RS05300 [WP_014575856_1] or KQ249_RS10200 [WP_014576668_1] or WP_014576880.1 | -
PDE1: 3',5'-cyclic-nucleotide phosphodiesterase | CAMP + H2O -> AMP + H+ | cytosol | 3.1.4.53 | cpdA [WP_014576013_1] or KQ249_RS01640 [WP_014578820_1] or WP_014579326.1 | -
ADPRDP: ADPribose diphosphatase | ADPribose + H2O -> AMP + 2 H+ + Alpha-D-Ribose 5-phosphate | cytosol | 3.6.1.13 | KQ249_RS06395 [WP_014576012_1] | -
AP4AS: Ap4A synthetase | 2 ATP + H+ -> P1,P4-Bis(5'-adenosyl) tetraphosphate + Diphosphate | cytosol | 2.7.7 | lysS [WP_014576273_1] | -
AP4AH: Ap4A hydrolase | P1,P4-Bis(5'-adenosyl) tetraphosphate + H2O -> 2 ADP + 2 H+ | cytosol | 3.6.1.41 | KQ249_RS20380 [WP_014578477_1] or KQ249_RS12085 [WP_049784464_1] | -
ATPHs: ATP amine hydrolysis (spontaneous) | ATP + H+ + H2O -> ITP + Ammonium | cytosol | 3.5.4.18 | none (spontaneous) | -
ADK4: Adentylate kinase (ITP) | AMP + ITP <-> ADP + IDP | cytosol | - | adk [WP_008176153_1] | -
NTP10: Nucleoside-triphosphatase (ITP) | H2O + ITP -> H+ + IDP + Phosphate | cytosol | 3.6.1.5 | rsgA [WP_014577800_1] | -
NTPP9: Nucleoside triphosphate pyrophosphorylase (itp) | H2O + ITP -> H+ + IMP + Diphosphate | cytosol | 3.6.1.8 | rdgB [WP_014575885_1] | -
NTD11: 5'-nucleotidase (IMP) | H2O + IMP -> Inosine + Phosphate | cytosol | 3.1.3.5 | surE [WP_008172880_1] | -
INSK: Insosine kinase | ATP + Inosine -> ADP + H+ + IMP | cytosol | 2.7.1.73 | - | -
CSND: Cytosine deaminase | Cytosine + H+ + H2O -> Ammonium + Uracil | cytosol | 3.5.4.1 | tadA [WP_014577399_1] or codA [WP_041645481_1] | -
UPPRT: Uracil phosphoribosyltransferase | 5-Phospho-alpha-D-ribose 1-diphosphate + Uracil -> Diphosphate + UMP | cytosol | 2.4.2.9 | upp [WP_008173081_1] or pyrR [WP_008175647_1] | -
NTD2: 5'-nucleotidase (UMP) | H2O + UMP -> Phosphate + Uridine | cytosol | 3.1.3.5 | surE [WP_008172880_1] | -
UMPK: UMP kinase | ATP + UMP <-> ADP + UDP | cytosol | 2.7.4.4 | pyrH [WP_008170379_1] or cmk [WP_014576793_1] | -
CYTK1: Cytidylate kinase (CMP) | ATP + CMP <-> ADP + CDP | cytosol | 2.7.4.25 | cmk [WP_014576793_1] | -
NDPK3: Nucleoside-diphosphate kinase (ATP:CDP) | ATP + CDP <-> ADP + CTP | cytosol | 2.7.4.6 | ndk [WP_008174325_1] or adk [WP_008176153_1] | -
NTP5: Nucleoside-triphosphatase (CTP) | CTP + H2O -> CDP + H+ + Phosphate | cytosol | 3.6.1.5 | rsgA [WP_014577800_1] | -
RNDR3: Ribonucleoside-diphosphate reductase (CDP) | CDP + Reduced thioredoxin -> DCDP + H2O + Oxidized thioredoxin | cytosol | 1.17.4.1 | trxA [WP_008169901_1] or KQ249_RS11405 [WP_041646181_1] or (KQ249_RS01535 [WP_014578797_1] and KQ249_RS01540 [WP_014578798_1]) | -
CYTK2: Cytidylate kinase (dCMP) | ATP + DCMP <-> ADP + DCDP | cytosol | 2.7.4.25 | cmk [WP_014576793_1] | -
NDPK7: Nucleoside-diphosphate kinase (ATP:dCDP) | ATP + DCDP <-> ADP + DCTP | cytosol | 2.7.4.6 | ndk [WP_008174325_1] or adk [WP_008176153_1] | -
DCTPD: DCTP deaminase | DCTP + H+ + H2O -> DUTP + Ammonium | cytosol | 3.5.4.13 | dcd [WP_008172848_1] | -
DUTPDP: DUTP diphosphatase | DUTP + H2O -> DUMP + H+ + Diphosphate | cytosol | 3.6.1.23 | dut [WP_014578508_1] | -
NTD1: 5'-nucleotidase (dUMP) | DUMP + H2O -> Deoxyuridine + Phosphate | cytosol | 3.1.3.89 | surE [WP_008172880_1] or yfbR [WP_014578986_1] | -
DURIK1: Deoxyuridine kinase (ATP:Deoxyuridine) | ATP + Deoxyuridine -> ADP + DUMP + H+ | cytosol | 2.7.1.21 | - | -
TMDS: Thymidylate synthase | DUMP + 5,10-Methylenetetrahydrofolate -> 7,8-Dihydrofolate + DTMP | cytosol | 2.1.1.45 | KQ249_RS07050 [WP_014576119_1] or KQ249_RS12100 [WP_041646188_1] | -
DTMPK: DTMP kinase | ATP + DTMP <-> ADP + DTDP | cytosol | 2.7.4.9 | tmk [WP_014577539_1] or tmk [WP_041646001_1] | -
NDPK4: Nucleoside-diphosphate kinase (ATP:dTDP) | ATP + DTDP <-> ADP + DTTP | cytosol | 2.7.4.6 | ndk [WP_008174325_1] or adk [WP_008176153_1] | -
NTPP7: Nucleoside triphosphate pyrophosphorylase (dttp) | DTTP + H2O -> DTMP + H+ + Diphosphate | cytosol | 3.6.1.19 | mazG [WP_008176166_1] | -
NTD5: 5'-nucleotidase (dTMP) | DTMP + H2O -> Phosphate + Thymidine | cytosol | 3.1.3.89 | surE [WP_008172880_1] or yfbR [WP_014578986_1] | -
TMDK1: Thymidine kinase (ATP:thymidine) | ATP + Thymidine -> ADP + DTMP + H+ | cytosol | 2.7.1.21 | - | -
NDPK6: Nucleoside-diphosphate kinase (ATP:dUDP) | ATP + DUDP <-> ADP + DUTP | cytosol | 2.7.4.6 | ndk [WP_008174325_1] or adk [WP_008176153_1] | -
NTPP3: Nucleoside triphosphate pyrophosphorylase (dctp) | DCTP + H2O -> DCMP + H+ + Diphosphate | cytosol | 3.6.1.65 | mazG [WP_008176166_1] or KQ249_RS07005 [WP_014576113_1] | -
NTD3: 5'-nucleotidase (dCMP) | DCMP + H2O -> Deoxycytidine + Phosphate | cytosol | 3.1.3.89 | surE [WP_008172880_1] or yfbR [WP_014578986_1] | -
NTPP4: Nucleoside triphosphate pyrophosphorylase (ctp) | CTP + H2O -> CMP + H+ + Diphosphate | cytosol | 3.6.1.8 | mazG [WP_008176166_1] or KQ249_RS07005 [WP_014576113_1] | -
DGUNC: Diguanylate cyclase | 2 GTP -> 2 Diphosphate + Cyclic diguanosine monophosphate | cytosol | - | KQ249_RS06965 [WP_008176507_1] or KQ249_RS04465 [WP_014575699_1] or KQ249_RS05295 [WP_014575855_1] or KQ249_RS07175 [WP_014576132_1] or KQ249_RS08175 [WP_014576301_1] or KQ249_RS08870 [WP_014576426_1] or KQ249_RS11820 [WP_014576931_1] or KQ249_RS20100 [WP_014578426_1] or KQ249_RS01060 [WP_014578703_1] or KQ249_RS01745 [WP_014578829_1] or WP_014578932.1 or KQ249_RS03480 [WP_014579164_1] or KQ249_RS03490 [WP_014579166_1] or KQ249_RS03585 [WP_014579183_1] or KQ249_RS03690 [WP_014579201_1] or KQ249_RS03800 [WP_014579223_1] | -
GTPHs: GTP amine hydrolysis (spontaneous) | GTP + H+ + H2O -> Ammonium + XTP | cytosol | - | none (spontaneous) | -
NTPP11: Nucleoside triphosphate pyrophosphorylase (xtp) | H2O + XTP -> H+ + Diphosphate + Xanthosine 5'-phosphate | cytosol | 3.6.1.66 | rdgB [WP_014575885_1] | -
NTD10: 5'-nucleotidase (XMP) | H2O + Xanthosine 5'-phosphate -> Phosphate + Xanthosine | cytosol | 3.1.3.5 | surE [WP_008172880_1] | -
GUACYC: Guanylate cyclase | GTP -> 3',5'-Cyclic GMP + Diphosphate | cytosol | 4.6.1.2 | KQ249_RS10200 [WP_014576668_1] or WP_014576880.1 | -
PDE4: 3',5'-cyclic-nucleotide phosphodiesterase | 3',5'-Cyclic GMP + H2O -> GMP + H+ | cytosol | 3.1.4.35 | cpdA [WP_014576013_1] or WP_014579326.1 | -
GK1: Guanylate kinase (GMP:ATP) | ATP + GMP <-> ADP + GDP | cytosol | 2.7.4.8 | gmk [WP_014575899_1] or KQ249_RS08540 [WP_041645030_1] | -
NTD9: 5'-nucleotidase (GMP) | GMP + H2O -> Guanosine + Phosphate | cytosol | 3.1.3.5 | surE [WP_008172880_1] | -
PUNP3: Purine-nucleoside phosphorylase (Guanosine) | Guanosine + Phosphate <-> Guanine + Alpha-D-Ribose 1-phosphate | cytosol | 2.4.2.15 | - | -
GUAD: Guanine deaminase | Guanine + H+ + H2O -> Ammonium + Xanthine | cytosol | 3.5.4.3 | KQ249_RS11365 [WP_014576857_1] | -
XAND: Xanthine dehydrogenase | H2O + NAD+ + Xanthine -> H+ + NADH + Urate | cytosol | 1.17.1.4 | WP_014576700.1 or KQ249_RS11955 [WP_014576953_1] | -
GUAPRT: Guanine phosphoribosyltransferase | Guanine + 5-Phospho-alpha-D-ribose 1-diphosphate -> GMP + Diphosphate | cytosol | 2.4.2.8 | KQ249_RS00100 [WP_014578534_1] | -
LDGUNPD: Linear diguanylate phosphodiesterase | H2O + 5-Phosphoguanylyl(3->5)guanosine -> 2 GMP + H+ | cytosol | - | - | -
NDPK1: Nucleoside-diphosphate kinase (ATP:GDP) | ATP + GDP <-> ADP + GTP | cytosol | 2.7.4.6 | ndk [WP_008174325_1] or adk [WP_008176153_1] | -
NDPK2: Nucleoside-diphosphate kinase (ATP:UDP) | ATP + UDP <-> ADP + UTP | cytosol | 2.7.4.6 | ndk [WP_008174325_1] or adk [WP_008176153_1] | -
NTPP8: Nucleoside triphosphate pyrophosphorylase (utp) | H2O + UTP -> H+ + Diphosphate + UMP | cytosol | 3.6.1.8 | mazG [WP_008176166_1] | -
RNTR4c2: Ribonucleoside-triphosphate reductase (UTP) (flavodoxin) | 2 Flavodoxin reduced + 2 H+ + UTP -> DUTP + 2 Flavodoxin semi oxidized + H2O | cytosol | - | - | -
NNATr: Nicotinate-nucleotide adenylyltransferase | ATP + H+ + Nicotinate D-ribonucleotide <-> Deamino-NAD+ + Diphosphate | cytosol | 2.7.7.18 | KQ249_RS10325 [WP_008171471_1] or nadD [WP_014576127_1] | -
NTD4: 5'-nucleotidase (CMP) | CMP + H2O -> Cytidine + Phosphate | cytosol | 3.1.3.91 | surE [WP_008172880_1] | -
NTD7: 5'-nucleotidase (AMP) | AMP + H2O -> Adenosine + Phosphate | cytosol | 3.1.3.5 | surE [WP_008172880_1] | -
ADNK1: Adenosine kinase | Adenosine + ATP -> ADP + AMP + H+ | cytosol | 2.7.1.74 | adk [WP_008176153_1] | -
NTP3: Nucleoside-triphosphatase (GTP) | GTP + H2O -> GDP + H+ + Phosphate | cytosol | 3.6.5.6 | rsgA [WP_014577800_1] | -
NTPP2: Nucleoside triphosphate pyrophosphorylase (gtp) | GTP + H2O -> GMP + H+ + Diphosphate | cytosol | 3.6.1.8 | mazG [WP_008176166_1] or KQ249_RS07005 [WP_014576113_1] | -
NTPP6: Nucleoside triphosphate pyrophosphorylase (atp) | ATP + H2O -> AMP + H+ + Diphosphate | cytosol | 3.6.1.8 | mazG [WP_008176166_1] | -
RNDR1: Ribonucleoside-diphosphate reductase (ADP) | ADP + Reduced thioredoxin -> DADP + H2O + Oxidized thioredoxin | cytosol | 1.17.4.1 | trxA [WP_008169901_1] or KQ249_RS11405 [WP_041646181_1] or (KQ249_RS01535 [WP_014578797_1] and KQ249_RS01540 [WP_014578798_1]) | -
DADK: Deoxyadenylate kinase | ATP + DAMP <-> ADP + DADP | cytosol | 2.7.4.3 | adk [WP_008176153_1] or KQ249_RS19050 [WP_014578234_1] | -
NDPK8: Nucleoside-diphosphate kinase (ATP:dADP) | ATP + DADP <-> ADP + DATP | cytosol | 2.7.4.6 | ndk [WP_008174325_1] or adk [WP_008176153_1] | -
DATPHs: DATP amine hydrolysis (spontaneous) | DATP + H+ + H2O -> DITP + Ammonium | cytosol | - | none (spontaneous) | -
NTPP10: Nucleoside triphosphate pyrophosphorylase (ditp) | DITP + H2O -> DIMP + H+ + Diphosphate | cytosol | 3.6.1.66 | rdgB [WP_014575885_1] | -
NTD12: 5'-nucleotidase (dIMP) | DIMP + H2O -> Deoxyinosine + Phosphate | cytosol | - | surE [WP_008172880_1] or yfbR [WP_014578986_1] | -
PUNP6: Purine-nucleoside phosphorylase (Deoxyinosine) | Deoxyinosine + Phosphate <-> 2-Deoxy-D-ribose 1-phosphate + Hypoxanthine | cytosol | 2.4.2.4 | - | -
PUNP2: Purine-nucleoside phosphorylase (Deoxyadenosine) | Deoxyadenosine + Phosphate <-> 2-Deoxy-D-ribose 1-phosphate + Adenine | cytosol | 2.4.2.1 | - | -
ADD: Adenine deaminase | Adenine + H+ + H2O -> Hypoxanthine + Ammonium | cytosol | 3.5.4.2 | KQ249_RS14755 [WP_014577468_1] | -
HXAND: Hypoxanthine dehydrogenase | H2O + Hypoxanthine + NAD+ -> H+ + NADH + Xanthine | cytosol | 1.17.1.4 | WP_014576700.1 or KQ249_RS11955 [WP_014576953_1] | -
HXPRT: Hypoxanthine phosphoribosyltransferase (Hypoxanthine) | Hypoxanthine + 5-Phospho-alpha-D-ribose 1-diphosphate -> IMP + Diphosphate | cytosol | 2.4.2.8 | KQ249_RS00100 [WP_014578534_1] | -
ADPT: Adenine phosphoribosyltransferase | Adenine + 5-Phospho-alpha-D-ribose 1-diphosphate -> AMP + Diphosphate | cytosol | 2.4.2.8 | KQ249_RS16850 [WP_008174054_1] | -
NTPP5: Nucleoside triphosphate pyrophosphorylase (datp) | DATP + H2O -> DAMP + H+ + Diphosphate | cytosol | 3.6.1.19 | mazG [WP_008176166_1] | -
NTD6: 5'-nucleotidase (dAMP) | DAMP + H2O -> Deoxyadenosine + Phosphate | cytosol | 3.1.3.89 | surE [WP_008172880_1] or yfbR [WP_014578986_1] | -
RNDR2: Ribonucleoside-diphosphate reductase (GDP) | GDP + Reduced thioredoxin -> DGDP + H2O + Oxidized thioredoxin | cytosol | 1.17.4.1 | trxA [WP_008169901_1] or KQ249_RS11405 [WP_041646181_1] or (KQ249_RS01535 [WP_014578797_1] and KQ249_RS01540 [WP_014578798_1]) | -
DGK1: Deoxyguanylate kinase (dGMP:ATP) | ATP + DGMP <-> ADP + DGDP | cytosol | 2.7.4.8 | gmk [WP_014575899_1] or KQ249_RS08540 [WP_041645030_1] | -
NDPK5: Nucleoside-diphosphate kinase (ATP:dGDP) | ATP + DGDP <-> ADP + DGTP | cytosol | 2.7.4.6 | ndk [WP_008174325_1] or adk [WP_008176153_1] | -
NTPP1: Nucleoside triphosphate pyrophosphorylase (dgtp) | DGTP + H2O -> DGMP + H+ + Diphosphate | cytosol | 3.6.1.19 | mazG [WP_008176166_1] or KQ249_RS07005 [WP_014576113_1] | -
NTD8: 5'-nucleotidase (dGMP) | DGMP + H2O -> Deoxyguanosine + Phosphate | cytosol | 3.1.3.89 | surE [WP_008172880_1] or yfbR [WP_014578986_1] | -
RNDR4: Ribonucleoside-diphosphate reductase (UDP) | Reduced thioredoxin + UDP -> DUDP + H2O + Oxidized thioredoxin | cytosol | 1.17.4.1 | trxA [WP_008169901_1] or KQ249_RS11405 [WP_041646181_1] or (KQ249_RS01535 [WP_014578797_1] and KQ249_RS01540 [WP_014578798_1]) | -
RNTR1c2: Ribonucleoside-triphosphate reductase (ATP) (flavodoxin) | ATP + 2 Flavodoxin reduced + 2 H+ -> DATP + 2 Flavodoxin semi oxidized + H2O | cytosol | - | - | -